A KEGG organism pathway
Organism: Sporisorium graminicola (Eukaryotes > Fungi > Basidiomycetes > Ustilaginomycetes)
The steps and any description are KEGG's general ones. This genome's genes are matched to them by orthology.

Reaction sequence 1 (genes listed for only part of it)
(1) Formaldehyde => Glycerone. Reaction R01440. No gene is listed for this step.
(2) Glycerone => Glycerone phosphate. ATP + Glycerone <=> ADP + Glycerone phosphate (R01011, EC 2.7.1.29). Catalysed by triose/dihydroxyacetone kinase / FAD-AMP lyase (cyclizing): EX895_000133.
(3) Glycerone phosphate <=> D-Fructose 1,6-bisphosphate. D-Fructose 1,6-bisphosphate <=> Glycerone phosphate + D-Glyceraldehyde 3-phosphate (R01068, EC 4.1.2.13). Catalysed by fructose-bisphosphate aldolase, class II: EX895_000904.
(4) D-Fructose 1,6-bisphosphate => D-Fructose 6-phosphate. D-Fructose 1,6-bisphosphate + H2O <=> D-Fructose 6-phosphate + Orthophosphate (R00762, EC 3.1.3.11). Catalysed by fructose-1,6-bisphosphatase I: EX895_005361.

Reaction sequence 2 (genes listed for only part of it)
(1) 3-Phospho-D-glycerate => 3-Phosphonooxypyruvate. 3-Phospho-D-glycerate + NAD+ <=> 3-Phosphonooxypyruvate + NADH + H+ (R01513, EC 1.1.1.95). Catalysed by D-3-phosphoglycerate dehydrogenase / 2-oxoglutarate reductase: EX895_005974.
(2) 3-Phosphonooxypyruvate => O-Phospho-L-serine. O-Phospho-L-serine + 2-Oxoglutarate <=> 3-Phosphonooxypyruvate + L-Glutamate (R04173, EC 2.6.1.52). Catalysed by phosphoserine aminotransferase: EX895_002891.
(3) O-Phospho-L-serine => L-Serine. Reaction R00582. No gene is listed for this step.

Further reactions
- Glycine => L-Serine. 5,10-Methylenetetrahydrofolate + Glycine + H2O <=> Tetrahydrofolate + L-Serine (R00945, EC 2.1.2.1). Catalysed by glycine hydroxymethyltransferase: EX895_006248.
- L-Serine => Hydroxypyruvate. L-Serine + Glyoxylate <=> Hydroxypyruvate + Glycine (R00588, EC 2.6.1.45). Catalysed by alanine-glyoxylate transaminase / serine-glyoxylate transaminase / serine-pyruvate transaminase: EX895_005286.
- 2-Phospho-D-glycerate <=> Phosphoenolpyruvate. 2-Phospho-D-glycerate <=> Phosphoenolpyruvate + H2O (R00658, EC 4.2.1.11). Catalysed by enolase 1/2/3: EX895_005495.
- Acetate <=> Acetyl-CoA. ATP + Acetate + CoA <=> AMP + Diphosphate + Acetyl-CoA (R00235, EC 6.2.1.1). Catalysed by acetyl-CoA synthetase: EX895_002495.
- D-Fructose 6-phosphate => D-Fructose 1,6-bisphosphate. ATP + D-Fructose 6-phosphate <=> ADP + D-Fructose 1,6-bisphosphate (R00756, EC 2.7.1.11). Catalysed by 6-phosphofructokinase 1: EX895_005165.
- L-Serine => 5,10-Methylenetetrahydromethanopterin. L-Serine + 5,6,7,8-Tetrahydromethanopterin <=> 5,10-Methylenetetrahydromethanopterin + Glycine + H2O (R09099, EC 2.1.2.1). Catalysed by glycine hydroxymethyltransferase: EX895_006248.
- 2-Phospho-D-glycerate <=> 3-Phospho-D-glycerate (R01518, EC 5.4.2.11). Catalysed by 2,3-bisphosphoglycerate-dependent phosphoglycerate mutase: EX895_003080.
- Formate => CO2. Formate + NAD+ <=> H+ + CO2 + NADH (R00519, EC 1.17.1.9). Catalysed by formate dehydrogenase: EX895_004565.
- S-(Hydroxymethyl)glutathione => S-Formylglutathione. S-(Hydroxymethyl)glutathione + NAD+ <=> S-Formylglutathione + NADH + H+ (R06983, EC 1.1.1.284). Catalysed by S-(hydroxymethyl)glutathione dehydrogenase / alcohol dehydrogenase: EX895_003730.
- S-Formylglutathione => Formate. S-Formylglutathione + H2O <=> Formate + Glutathione (R00527, EC 3.1.2.12). Catalysed by S-formylglutathione hydrolase: EX895_002386.

Name of this pathway: Methane metabolism - Sporisorium graminicola
KEGG pathway sgra00680
Class: Metabolism > Energy metabolism

Methane is metabolized principally by methanotrophs and methanogens in the global carbon cycle. Methanotrophs consume methane as the only source of carbon, while methanogens produce methane as a metabolic byproduct. Methylotrophs, which are microorganisms that can obtain energy for growth by oxidizing one-carbon compounds, such as methanol and methane, are situated between methanotrophs and methanogens. Methanogens can obtain energy for growth by converting a limited number of substrates to methane under anaerobic conditions. Three types of methanogenic pathways are known: CO2 to methane, methanol to methane, and acetate to methane. Methanogens use 2-mercaptoethanesulfonate (CoM; coenzyme M) as the terminal methyl carrier in methanogenesis and have four enzymes for CoM biosynthesis. Coenzyme B-Coenzyme M heterodisulfide reductase (Hdr), requiring for the final reaction steps of methanogenic pathway, is divided into two types: cytoplasmic HdrABC in most methanogens and membrane-bound HdrED in Methanosarcina species. In methanotrophs and methyltrophs methane is oxidized to form formaldehyde, which is at the diverging point for further oxidation to CO2 for energy source and assimilation for biosynthesis. There are three pathways that convert formaldehyde to C2 or C3 compounds: serine pathway, ribulose monophosphate pathway, and xylulose monophosphate pathway. The first two pathways are found in prokaryotes and the third is found in yeast. As a special case of methylotrophs, various amines can be used as carbon sources in trimethylamine metabolism.
